mRNA Capping

Organism: Sus scrofa
Source: Reactome R-SSC-72086; GO: 7-methylguanosine mRNA capping (GO:0006370)

Inferred computationally, by protein orthology, from the curated human pathway; names of forms and residue numbers follow that pathway's proteins.

PMID: 3326038, 10395561, 11909521, 11017188

Part of: Metabolism of RNA

Steps in order:

Reaction 1: RNA Polymerase II CTD (phosphorylated) binds to CE
Inputs: RNGTT + Pol II transcription complex with (ser5) phosphorylated CTD containing extruded transcript to +30
Outputs: RNA Pol II with phosphorylated CTD: CE complex
Takes place in: nucleoplasm
Where:
  Pol II transcription complex with (ser5) phosphorylated CTD containing extruded transcript to +30 = complex of TFIIH, template DNA:30 nt transcript hybrid, RNA polymerase II (phosphorylated):TFIIF complex
  TFIIH = complex of CAK, GTF2H2 (GTF2H2C), GTF2H3, GTF2H4, GTF2H5, ERCC2, ERCC3, GTF2H1
  CAK = complex of MNAT1, CCNH, CDK7
  RNA polymerase II (phosphorylated):TFIIF complex = complex of RNA Polymerase II holoenzyme complex (phosphorylated), TFIIF
  RNA Polymerase II holoenzyme complex (phosphorylated) = complex of POLR2J, POLR2D, POLR2C, POLR2K, POLR2E, POLR2F, p-S5(CTD)-POLR2A, POLR2H, POLR2L, POLR2B, POLR2G, POLR2I
  p-S5(CTD)-POLR2A: with O-phospho-L-serine at 1843, O-phospho-L-serine at 1850, O-phospho-L-serine at 1857, O-phospho-L-serine at 1864, O-phospho-L-serine at 1871, O-phospho-L-serine at 1878, O-phospho-L-serine at 1892, O-phospho-L-serine at 1899, O-phospho-L-serine at 1906, O-phospho-L-serine at 1913, O-phospho-L-serine at 1920, O-phospho-L-serine at 1927, O-phospho-L-serine at 1934
  TFIIF = complex of GTF2F2, GTF2F1
  RNA Pol II with phosphorylated CTD: CE complex = complex of TFIIH, template DNA:30 nt transcript hybrid, RNGTT, RNA polymerase II (phosphorylated):TFIIF complex
PMID: 24354960
Follows, from another pathway: Phosphorylation (Ser5) of RNA pol II CTD (in RNA Pol II CTD phosphorylation and interaction with CE)
Followed by: step 2

Reaction 2: Activation of GT
Inputs: RNA Pol II with phosphorylated CTD: CE complex
Outputs: RNA Pol II with phosphorylated CTD: CE complex
Takes place in: nucleoplasm
PMID: 24354960
Followed by: step 3

Reaction 3: SPT5 subunit of Pol II binds the RNA triphosphatase (RTP)
Inputs: p-SUPT5H + RNMT + RNA Pol II with phosphorylated CTD: CE complex
Outputs: CE:Pol II CTD:Spt5 complex
Takes place in: nucleoplasm
Where:
  p-SUPT5H: with phosphorylated residue
  CE:Pol II CTD:Spt5 complex = complex of p-SUPT5H, RNMT, TFIIH, RNGTT, template DNA:30 nt transcript hybrid, RNA polymerase II (phosphorylated):TFIIF complex
PMID: 24354960
Followed by: step 4

Reaction 4: Capping complex formation
Inputs: DNA + CE:Pol II CTD:Spt5 complex + nascent pre-mRNA transcript
Outputs: Capping complex (initial)
Takes place in: nucleoplasm
Where:
  Capping complex (initial) = complex of DNA, CE:Pol II CTD:Spt5 complex, nascent pre-mRNA transcript
PMID: 19729311, 22982363, 24354960, 19941815
Followed by: step 5

Reaction 5: Hydrolysis of the 5'-end of the nascent transcript by the capping enzyme
Inputs: Capping complex (initial)
Outputs: Capping complex (hydrolyzed) + Pi
Takes place in: nucleoplasm
Enzyme or catalyst: Capping complex (initial), polynucleotide 5'-phosphatase activity (active unit: RNGTT) (EC 3.1.3.33)
Where:
  Capping complex (hydrolyzed) = complex of DNA, CE:Pol II CTD:Spt5 complex, Nascent pre-mRNA with hydrolysed 5'-end
PMID: 9512541
Followed by: step 6

Reaction 6: Formation of the CE:GMP intermediate complex
Inputs: GTP + Capping complex (hydrolyzed)
Outputs: GDP + Capping complex (intermediate)
Takes place in: nucleoplasm
Enzyme or catalyst: Capping complex (hydrolyzed), mRNA guanylyltransferase activity (EC 2.7.7.50)
Where:
  Capping complex (intermediate) = complex of DNA, Nascent pre-mRNA with hydrolysed 5'-end, Covalent CE:GMP intermediate complex
  Covalent CE:GMP intermediate complex = complex of GMP, CE:Pol II CTD:Spt5 complex
  GMP = guanosine 5'-monophosphate(2-)
PMID: 9512541
Followed by: step 7

Reaction 7: Transfer of GMP from the capping enzyme GT site to 5'-end of mRNA
Inputs: Capping complex (intermediate)
Outputs: Capping complex (GpppN..)
Takes place in: nucleoplasm
Enzyme or catalyst: Capping complex (intermediate), mRNA guanylyltransferase activity (EC 2.7.7.50)
Where:
  Capping complex (GpppN..) = complex of DNA, Nascent pre-mRNA with 5'-GMP associated with CE, CE:Pol II CTD:Spt5 complex
PMID: 9512541
Followed by: step 8

Reaction 8: Dissociation of transcript with 5'-GMP from GT
Inputs: Capping complex (GpppN..)
Outputs: Capping complex (with freed 5'- GMP)
Takes place in: nucleoplasm
Where:
  Capping complex (with freed 5'- GMP) = complex of DNA, CE:Pol II CTD:Spt5 complex, Nascent pre-mRNA with 5'-GMP dissociated from CE
PMID: 9512541
Followed by: step 9

Reaction 9: Methylation of GMP-cap by RNA Methyltransferase
Inputs: Capping complex (with freed 5'- GMP) + SAM
Outputs: p-SUPT5H + mRNA capping factors + RNA Polymerase II (phosphorylated):TFIIF:capped pre-mRNA + TFIIH + SAH
Takes place in: nucleoplasm
Enzyme or catalyst: Capping complex (with freed 5'- GMP), mRNA 5'-cap (guanine-N7-)-methyltransferase activity (active unit: RNMT) (EC 2.1.1.56)
Where:
  SAM = S-adenosyl-L-methionine zwitterion
  mRNA capping factors = complex of RNMT, RNGTT
  RNA Polymerase II (phosphorylated):TFIIF:capped pre-mRNA = complex of capped pre-mRNA, RNA polymerase II (phosphorylated):TFIIF complex
  SAH = S-adenosyl-L-homocysteine zwitterion
PMID: 9790902
Followed by: step 11

Reaction 10: Formation of cap binding complex (CBC)
Inputs: NCBP2 + NCBP1
Outputs: Cap Binding Complex (CBC)
Takes place in: nucleoplasm
Where:
  Cap Binding Complex (CBC) = complex of NCBP2, NCBP1
PMID: 17499042, 18157150, 15989964, 28297668
Followed by: step 11

Reaction 11: Recognition and binding of the mRNA cap by the cap-binding complex
Inputs: Cap Binding Complex (CBC) + RNA Polymerase II (phosphorylated):TFIIF:capped pre-mRNA
Outputs: capped pre-mRNA:CBC:RNA Pol II (phosphorylated) complex
Takes place in: nucleoplasm
Where:
  capped pre-mRNA:CBC:RNA Pol II (phosphorylated) complex = complex of Cap Binding Complex (CBC), RNA Polymerase II (phosphorylated):TFIIF:capped pre-mRNA
PMID: 24354960
Leads on, in another pathway, to: Binding of SLBP to Replication-Dependent Histone Pre-mRNA (in SLBP Dependent Processing of Replication-Dependent Histone Pre-mRNAs); Internal Methylation of mRNA (in Processing of Capped Intron-Containing Pre-mRNA); Recognition of AAUAAA sequence by CPSF (in Processing of Intronless Pre-mRNAs); Recruitment of U7 snRNP:ZFP100 complex to the Histone Pre-mRNA (in SLBP independent Processing of Histone Pre-mRNAs); Hypophosphorylation of RNA Pol II CTD by FCP1P protein (in Formation of the Early Elongation Complex)

Members (29): CCNH, CDK7, ERCC2, ERCC3, GTF2F1, GTF2F2, GTF2H1, GTF2H2C, GTF2H3, GTF2H4, GTF2H5, MNAT1, NCBP1, NCBP2, POLR2A, POLR2B, POLR2C, POLR2D, POLR2E, POLR2F, POLR2G, POLR2H, POLR2I, POLR2J, POLR2K, POLR2L, RNGTT, RNMT, SUPT5H